A KEGG organism pathway
Organism: Fructilactobacillus lindneri (Prokaryotes > Bacteria > Bacilli > Fructilactobacillus)
Derived from the reference map by orthology, which does not show that the pathway is active here.

Reactions:
Phosphatidate => CDP-diacylglycerol. CTP + Phosphatidate <=> Diphosphate + CDP-diacylglycerol (R01799, EC 2.7.7.41). Catalysed by phosphatidate cytidylyltransferase: AYR59_05050.
1,2-Diacyl-sn-glycerol => Phosphatidate. ATP + 1,2-Diacyl-sn-glycerol <=> ADP + Phosphatidate (R02240, EC 2.7.1.107). Catalysed by diacylglycerol kinase (ATP): AYR59_03960.
sn-Glycerol 3-phosphate <=> Glycerone phosphate. sn-Glycerol 3-phosphate + NAD+ <=> Glycerone phosphate + NADH + H+ (R00842, EC 1.1.1.94). Catalysed by glycerol-3-phosphate dehydrogenase (NAD(P)+): AYR59_06995.
1-Acyl-sn-glycerol 3-phosphate => Phosphatidate. Phosphatidate + CoA <=> 1-Acyl-sn-glycerol 3-phosphate + Acyl-CoA (R02241, EC 2.3.1.51). Catalysed by 1-acyl-sn-glycerol-3-phosphate acyltransferase: AYR59_05005.
sn-Glycerol 3-phosphate <=> Glycerone phosphate. sn-Glycerol 3-phosphate + NADP+ <=> Glycerone phosphate + NADPH + H+ (R00844, EC 1.1.1.94). Catalysed by glycerol-3-phosphate dehydrogenase (NAD(P)+): AYR59_06995.
sn-Glycerol 3-phosphate => 1-Acyl-sn-glycerol 3-phosphate. Acyl phosphate + sn-Glycerol 3-phosphate <=> 1-Acyl-sn-glycerol 3-phosphate + Orthophosphate (R12241, EC 2.3.1.275). Catalysed by acyl phosphate:glycerol-3-phosphate acyltransferase: AYR59_05425.
CDP-diacylglycerol => Phosphatidylglycerophosphate. CDP-diacylglycerol + sn-Glycerol 3-phosphate <=> CMP + Phosphatidylglycerophosphate (R01801, EC 2.7.8.5). Catalysed by CDP-diacylglycerol---glycerol-3-phosphate 3-phosphatidyltransferase: AYR59_06405.
Phosphatidylglycerophosphate => Phosphatidylglycerol. Phosphatidylglycerophosphate + H2O <=> Phosphatidylglycerol + Orthophosphate (R02029, EC 3.1.3.27). Catalysed by phosphatidylglycerophosphatase: AYR59_05940.
Phosphatidylglycerol => Cardiolipin. 2 Phosphatidylglycerol <=> Cardiolipin + Glycerol (R07390, EC 2.7.8.-). Catalysed by cardiolipin synthase A/B: AYR59_01655.

Name of this pathway: Glycerophospholipid metabolism - Fructilactobacillus lindneri
KEGG pathway lle00564
Class: Metabolism > Lipid metabolism
